A6JB34
Organism: Rattus norvegicus (translated from human by orthology)
Evidence: text mining, prediction, high-throughput screens or automatic expansion of pathway diagrams; not curated as such by hand
Identifier: A6JB34

Text-mined or predicted regulation:
1. Adcy10 (Adenylate cyclase type 10) acts on A6JB34 [REACH; PMID 24575049, 26991014]
2. A0A1W2Q6N9 acts on A6JB34 [REACH; PMID 20074638]
3. Col11a1 (Collagen alpha-1(XI) chain) acts on A6JB34 [REACH, Sparser; PMID 33531986]
4. Csf2 (Granulocyte-macrophage colony-stimulating factor) acts on A6JB34 [REACH, Sparser; PMID 24967145]
5. Ptpn5 acts on A6JB34 [REACH; PMID 29459486]
6. Signalling regulators without a cited paper, each acts on A6JB34: Dipk2a [Sparser]
7. Smad4 (SMAD family member 4) induces transcription of A6JB34 [GEREDB; PMID 15886208, 16603637, 18620728]
8. A0A8I6AJP7 induces transcription of A6JB34 [ExTRI; PMID 21949018, 23677993]
9. A6HB98 induces transcription of A6JB34 [ExTRI; PMID 11455387, 11479581]
10. Grhl3 induces transcription of A6JB34 [ExTRI; PMID 19136938, 23291169]
11. Smad3 (SMAD family member 3) represses transcription of A6JB34 [GEREDB; PMID 11906909, 16603637]
12. A0A8I5ZMQ8 induces transcription of A6JB34 [ENCODE-distal, ExTRI; PMID 23908591]
13. A6HBB5 induces transcription of A6JB34 [GEREDB; PMID 18028807]
14. A6KEH5 induces transcription of A6JB34 [ExTRI; PMID 21362508]
15. Atf3 (Cyclic AMP-dependent transcription factor ATF-3) induces transcription of A6JB34 [ENCODE-proximal, ExTRI; PMID 18644986]
16. D3ZN59 induces transcription of A6JB34 [ExTRI; PMID 11748232]
17. E2f2 induces transcription of A6JB34 [GEREDB; PMID 11095619]
18. Esr1 induces transcription of A6JB34 [ExTRI; PMID 25250112]
19. Hbp1 induces transcription of A6JB34 [ExTRI; PMID 11748232]
20. Hmga1 (High mobility group protein HMG-I/HMG-Y) induces transcription of A6JB34 [ExTRI; PMID 16341121]
21. Hmgb2 (High mobility group protein B2) induces transcription of A6JB34 [ExTRI; PMID 11748232]
22. Id3 (DNA-binding protein inhibitor ID-3) induces transcription of A6JB34 [ExTRI; PMID 19054058]
23. Nr3c2 induces transcription of A6JB34 [ExTRI; PMID 10744634]
24. Nr4a2 represses transcription of A6JB34 [ExTRI, GEREDB; PMID 19671681]
25. Patz1 induces transcription of A6JB34 [ExTRI; PMID 24336083]
26. Pax3 represses transcription of A6JB34 [GEREDB; PMID 18053811]
27. Ppara (Peroxisome proliferator-activated receptor alpha) induces transcription of A6JB34 [GEREDB; PMID 12663131]
28. Ppp1r13l represses transcription of A6JB34 [GEREDB; PMID 17391696]
29. Smad2 (SMAD family member 2) represses transcription of A6JB34 [GEREDB; PMID 16603637]
30. Sp3 represses transcription of A6JB34 [GEREDB; PMID 20884886]
31. Znf667 (Zinc finger protein 667) induces transcription of A6JB34 [ExTRI; PMID 24349374]
32. Transcription factors without a cited paper, each regulates transcription of A6JB34: E2f4 [ARACNe-GTEx, PAZAR, DoRothEA confidence D]; Ebf1, Max, Nfe2, Usf2, Yy1 [ENCODE-proximal]; Ep300, Rad21 [ENCODE-distal]; F7EW79 [IntAct, DoRothEA confidence D]; Fos, Hnf4a, Spi1, Tfap2c [PAZAR, DoRothEA confidence D]; Mitf [HOCOMOCO, JASPAR, PAZAR, DoRothEA confidence C]; Srebf1 [ReMap, DoRothEA confidence D]